A KEGG organism pathway
Organism: Mammaliicoccus stepanovicii (Prokaryotes > Bacteria > Bacilli > Mammaliicoccus)
Derived from the reference map by orthology, which does not show that the pathway is active here.

[Reactions]
* L-Tyrosine <=> 3-(4-Hydroxyphenyl)pyruvate. L-Tyrosine + 2-Oxoglutarate <=> 3-(4-Hydroxyphenyl)pyruvate + L-Glutamate (R00734, EC 2.6.1.9). Catalysed by histidinol-phosphate aminotransferase: hisC_2 (SAMEA4384403_2092), hisC_1 (SAMEA4384403_0775).
* Prephenate => 3-(4-Hydroxyphenyl)pyruvate. Prephenate + NAD+ <=> 3-(4-Hydroxyphenyl)pyruvate + CO2 + NADH + H+ (R01728, EC 1.3.1.12). Catalysed by prephenate dehydrogenase: tyrC (SAMEA4384403_1407).

Name of this pathway: Novobiocin biosynthesis - Mammaliicoccus stepanovicii
KEGG pathway sste00401
Class: Metabolism > Biosynthesis of other secondary metabolites
